A KEGG organism pathway
Organism: Providencia lanzhouensis (Prokaryotes > Bacteria > Enterobacteria > Providencia)
Genes are placed on KEGG's reference pathway by orthology. The organism may not use every step.

Reaction sequence 1
1) 3,4-Dihydroxyphenylacetate <=> 2-Hydroxy-5-carboxymethylmuconate semialdehyde. 3,4-Dihydroxyphenylacetate + Oxygen <=> 2-Hydroxy-5-carboxymethylmuconate semialdehyde (R03303, EC 1.13.11.15). Catalysed by 3,4-dihydroxyphenylacetate 2,3-dioxygenase: hpaD (ACIH2S_04245).
2) 2-Hydroxy-5-carboxymethylmuconate semialdehyde <=> 5-Carboxymethyl-2-hydroxymuconate. 2-Hydroxy-5-carboxymethylmuconate semialdehyde + NAD+ + H2O <=> 5-Carboxymethyl-2-hydroxymuconate + NADH + H+ (R04418, EC 1.2.1.60). Catalysed by 5-carboxymethyl-2-hydroxymuconic-semialdehyde dehydrogenase: hpaE (ACIH2S_04250).
3) 5-Carboxymethyl-2-hydroxymuconate <=> 5-Carboxy-2-oxohept-3-enedioate (R04379, EC 5.3.3.10). Catalysed by 5-carboxymethyl-2-hydroxymuconate isomerase: ACIH2S_04240.
4) 5-Carboxy-2-oxohept-3-enedioate => 2-Hydroxyhepta-2,4-dienedioate. 5-Carboxy-2-oxohept-3-enedioate <=> 2-Hydroxyhepta-2,4-dienedioate + CO2 (R04380, EC 4.1.1.68). Catalysed by 5-oxopent-3-ene-1,2,5-tricarboxylate decarboxylase / 2-hydroxyhepta-2,4-diene-1,7-dioate isomerase: ACIH2S_04255, ACIH2S_04260.
5) 2-Hydroxyhepta-2,4-dienedioate <=> 2-Oxohept-3-enedioate. 2-Oxohept-3-enedioate <=> 2-Hydroxyhepta-2,4-dienedioate (R04134, EC 5.3.3.-). Catalysed by 5-oxopent-3-ene-1,2,5-tricarboxylate decarboxylase / 2-hydroxyhepta-2,4-diene-1,7-dioate isomerase: ACIH2S_04255, ACIH2S_04260.

Further reactions
* L-Tyrosine <=> 3-(4-Hydroxyphenyl)pyruvate. L-Tyrosine + 2-Oxoglutarate <=> 3-(4-Hydroxyphenyl)pyruvate + L-Glutamate (R00734, EC 2.6.1.1, 2.6.1.57, 2.6.1.9). Catalysed by aspartate aminotransferase: ACIH2S_06540; histidinol-phosphate aminotransferase: hisC (ACIH2S_05855), ACIH2S_10880; aromatic-amino-acid transaminase: ACIH2S_02565.
* 3,4-Dihydroxyphenylacetaldehyde => 3,4-Dihydroxyphenylacetate. 3,4-Dihydroxyphenylacetaldehyde + NAD+ + H2O <=> 3,4-Dihydroxyphenylacetate + NADH + H+ (R03300, EC 1.2.1.39). Catalysed by phenylacetaldehyde dehydrogenase: ACIH2S_02835.
* 4-Hydroxyphenylacetaldehyde <=> 4-Hydroxyphenylacetate. 4-Hydroxyphenylacetaldehyde + NAD+ + H2O <=> 4-Hydroxyphenylacetate + NADH + H+ (R02695, EC 1.2.1.39). Catalysed by phenylacetaldehyde dehydrogenase: ACIH2S_02835.
* 2,5-Dihydroxybenzoate => Maleylpyruvate. 2,5-Dihydroxybenzoate + Oxygen <=> Maleylpyruvate (R02656, EC 1.13.11.4). Catalysed by gentisate 1,2-dioxygenase: ACIH2S_02315.
* 4-Hydroxyphenylacetate => 3,4-Dihydroxyphenylacetate. 4-Hydroxyphenylacetate + Oxygen + NADH + H+ <=> 3,4-Dihydroxyphenylacetate + NAD+ + H2O (R02698, EC 1.14.14.9). Catalysed by 4-hydroxyphenylacetate 3-monooxygenase: hpaB (ACIH2S_04205); flavin reductase (NADH): hpaC (ACIH2S_04200).
* 2-Hydroxyhepta-2,4-dienedioate => 2,4-Dihydroxyhept-2-enedioate. 2-Hydroxyhepta-2,4-dienedioate + H2O <=> 2,4-Dihydroxyhept-2-enedioate (R06897, EC 4.2.1.-). Catalysed by 2-oxo-hept-3-ene-1,7-dioate hydratase: hpaH (ACIH2S_04225).
* 2,4-Dihydroxyhept-2-enedioate => Succinate semialdehyde. Succinate semialdehyde + Pyruvate <=> 2,4-Dihydroxyhept-2-enedioate (R01647, EC 4.1.2.52). Catalysed by 4-hydroxy-2-oxoheptanedioate aldolase: hpaI (ACIH2S_04220).
* Succinate semialdehyde => Succinate. Succinate semialdehyde + NAD+ + H2O <=> Succinate + NADH + H+ (R00713, EC 1.2.1.16). Catalysed by succinate-semialdehyde dehydrogenase / glutarate-semialdehyde dehydrogenase: ACIH2S_02905, ACIH2S_04230.
* Succinate semialdehyde => Succinate. Succinate semialdehyde + NADP+ + H2O <=> Succinate + NADPH + H+ (R00714, EC 1.2.1.16, 1.2.1.79). Catalysed by succinate-semialdehyde dehydrogenase / glutarate-semialdehyde dehydrogenase: ACIH2S_02905, ACIH2S_04230.
* 2-Oxohept-3-enedioate => 2,4-Dihydroxyhept-2-enedioate. 2-Oxohept-3-enedioate + H2O <=> 2,4-Dihydroxyhept-2-enedioate (R04132, EC 4.2.1.-). Catalysed by 2-oxo-hept-3-ene-1,7-dioate hydratase: hpaH.
* 3-Hydroxyphenylacetate => 3,4-Dihydroxyphenylacetate. 3-Hydroxyphenylacetate + Oxygen + NADH + H+ <=> 3,4-Dihydroxyphenylacetate + NAD+ + H2O (R03299, EC 1.14.14.9). Catalysed by 4-hydroxyphenylacetate 3-monooxygenase: hpaB; flavin reductase (NADH): hpaC.
* 3,4-Dihydroxyphenylethyleneglycol <=> 3,4-Dihydroxymandelaldehyde. 3,4-Dihydroxyphenylethyleneglycol + NAD+ <=> 3,4-Dihydroxymandelaldehyde + NADH + H+ (R04880, EC 1.1.1.1). Catalysed by acetaldehyde dehydrogenase / alcohol dehydrogenase: adhE (ACIH2S_10005).

Other genes on the map
* ACIH2S_09195: pyridoxal phosphate-dependent decarboxylase family protein [K22330; EC 4.1.1.25]

This pathway is Tyrosine metabolism - Providencia lanzhouensis.
KEGG pathway plaz00350
Class: Metabolism > Amino acid metabolism

Modules complete in this genome
* Homoprotocatechuate degradation, homoprotocatechuate => 2-oxohept-3-enedioate (M00533)
